Tetrahydrofolate biosynthesis in Alteromonas australica

Class: Cofactor biosynthesis. Proteins placed by automatic annotation (unreviewed entries).

Sub-pathway: 2-amino-4-hydroxy-6-hydroxymethyl-7,8-dihydropteridine diphosphate from 7,8-dihydroneopterin triphosphate
Step 3 of 4: dihydroneopterin aldolase (EC 4.1.2.25); 7,8-dihydroneopterin epimerase (EC 5.1.99.8). Genes: EP13_03450 (A0A075NWH4)
  7,8-dihydroneopterin = 6-hydroxymethyl-7,8-dihydropterin + glycolaldehyde [RHEA:10540]
  7,8-dihydroneopterin = 7,8-dihydromonapterin [RHEA:45328]

Sub-pathway: 7,8-dihydrofolate from 2-amino-4-hydroxy-6-hydroxymethyl-7,8-dihydropteridine diphosphate and 4-aminobenzoate
Step 1 of 2: dihydropteroate synthase (EC 2.5.1.15). Genes: folP (EP13_09200, A0A075NZ55)
  (7,8-dihydropterin-6-yl)methyl diphosphate + 4-aminobenzoate = 7,8-dihydropteroate + diphosphate [RHEA:19949]
Step 2 of 2: tetrahydrofolate synthase (EC 6.3.2.17); dihydrofolate synthase (EC 6.3.2.12). Genes: EP13_11965 (A0A075P2Z4)
  (6S)-5,6,7,8-tetrahydrofolyl-(gamma-L-Glu)(n) + L-glutamate + ATP = (6S)-5,6,7,8-tetrahydrofolyl-(gamma-L-Glu)(n+1) + ADP + phosphate + H(+) [RHEA:10580]
  7,8-dihydropteroate + L-glutamate + ATP = 7,8-dihydrofolate + ADP + phosphate + H(+) [RHEA:23584]
  10-formyltetrahydrofolyl-(gamma-L-Glu)(n) + L-glutamate + ATP = 10-formyltetrahydrofolyl-(gamma-L-Glu)(n+1) + ADP + phosphate + H(+) [RHEA:51904]
  (6R)-5,10-methylenetetrahydrofolyl-(gamma-L-Glu)(n) + L-glutamate + ATP = (6R)-5,10-methylenetetrahydrofolyl-(gamma-L-Glu)(n+1) + ADP + phosphate + H(+) [RHEA:51912]

Sub-pathway: 5,6,7,8-tetrahydrofolate from 7,8-dihydrofolate
Step 1 of 1: dihydrofolate reductase (EC 1.5.1.3). Genes: EP13_02915 (A0A075NT21)
  (6S)-5,6,7,8-tetrahydrofolate + NADP(+) = 7,8-dihydrofolate + NADPH + H(+) [RHEA:15009]

Not placed at a step:
Other members. Genes: EP13_03455 (A0A075NTF8), EP13_17115 (A0A075P333)
